L-proline biosynthesis in Mariniflexile fucanivorans

Class: Amino-acid biosynthesis. Proteins placed by automatic annotation (unreviewed entries).

Sub-pathway: L-glutamate 5-semialdehyde from L-glutamate
Step 1 of 2: glutamate 5-kinase (EC 2.7.2.11). Genes: proB (EV196_108122, A0A4R1RDK3), proB (EV196_105153, A0A4R1RHF0)
  L-glutamate + ATP = L-glutamyl 5-phosphate + ADP [RHEA:14877]
Step 2 of 2: glutamate-5-semialdehyde dehydrogenase (EC 1.2.1.41). Genes: proA (EV196_105154, A0A4R1RHH0)
  L-glutamate 5-semialdehyde + phosphate + NADP(+) = L-glutamyl 5-phosphate + NADPH + H(+) [RHEA:19541]

Sub-pathway: L-proline from L-glutamate 5-semialdehyde
Step 1 of 1: pyrroline-5-carboxylate reductase (EC 1.5.1.2). Genes: proC (EV196_108121, A0A4R1RDI0)
  L-proline + NAD(+) = (S)-1-pyrroline-5-carboxylate + NADH + 2 H(+) [RHEA:14105]
  L-proline + NADP(+) = (S)-1-pyrroline-5-carboxylate + NADPH + 2 H(+) [RHEA:14109]
Step 1 of 1: pyrroline-5-carboxylate reductase (EC 1.5.1.2). Genes: proC (EV196_105156, A0A4R1RHS5)
  L-proline + NADP(+) = (S)-1-pyrroline-5-carboxylate + NADPH + 2 H(+) [RHEA:14109]
  L-proline + NAD(+) = (S)-1-pyrroline-5-carboxylate + NADH + 2 H(+) [RHEA:14105]

Not placed at a step:
Other members. Genes: EV196_108203 (A0A4R1RDT0)
